DTTP biosynthesis in Actinacidiphila rubida

Class: Pyrimidine metabolism. Proteins placed by automatic annotation (unreviewed entries).

Member: thymidylate synthase (FAD) (EC 2.1.1.148). Genes: thyX (SAMN05216267_1015179, A0A1H8LCQ1)
  dUMP + (6R)-5,10-methylene-5,6,7,8-tetrahydrofolate + NADPH + H(+) = dTMP + (6S)-5,6,7,8-tetrahydrofolate + NADP(+) [RHEA:29043]
